Organism: Grimontia hollisae CIP 101886. Proteins placed by automatic annotation (unreviewed entries).

Member: glucosamine-1-phosphate N-acetyltransferase (EC 2.3.1.157); UDP-N-acetylglucosamine diphosphorylase (EC 2.7.7.23). Genes: glmU (VHA_000086, D0I2X3)
  alpha-D-glucosamine 1-phosphate + acetyl-CoA = N-acetyl-alpha-D-glucosamine 1-phosphate + CoA + H(+) [RHEA:13725]
  N-acetyl-alpha-D-glucosamine 1-phosphate + UTP + H(+) = UDP-N-acetyl-alpha-D-glucosamine + diphosphate [RHEA:13509]
Member: UDP-3-O-(3-hydroxymyristoyl)glucosamine N-acyltransferase (EC 2.3.1.191). Genes: lpxD (VHA_003502, D0ICM3)
  a UDP-3-O-[(3R)-3-hydroxyacyl]-alpha-D-glucosamine + a (3R)-hydroxyacyl-[ACP] = a UDP-2-N,3-O-bis[(3R)-3-hydroxyacyl]-alpha-D-glucosamine + holo-[ACP] + H(+) [RHEA:53836]
Member: lipid-A-disaccharide synthase (EC 2.4.1.182). Genes: lpxB (VHA_003499, D0ICM0)
  a lipid X + a UDP-2-N,3-O-bis[(3R)-3-hydroxyacyl]-alpha-D-glucosamine = a lipid A disaccharide + UDP + H(+) [RHEA:67828]

Pathway: LPS lipid A biosynthesis (bacterial outer membrane biogenesis) in Grimontia hollisae CIP 101886.
